Photosystem I in Candidatus Uabimicrobium amorphum SRT547

Genome GCF_009002475.1 (Planctomycetota); 2 of 17 orthologous groups present.

- Ycf3, Photosystem I assembly protein Ycf3, contains TPR repeats (COG5713): UABAM_RS02865 (WP_151966491.1, 1320 aa), UABAM_RS07915 (WP_151967459.1, 1512 aa), UABAM_RS09240 (WP_151967715.1, 1036 aa), UABAM_RS16885 (WP_151969183.1, 755 aa), UABAM_RS17990 (WP_151969397.1, 1130 aa), UABAM_RS21980 (WP_151970143.1, 293 aa), UABAM_RS22265 (WP_151970199.1, 668 aa), UABAM_RS27320 (WP_151971165.1, 872 aa)
- Ycf37, Photosystem I assembly protein Ycf37, contains TPR repeats (COG5714): UABAM_RS01460 (WP_151966212.1, 970 aa), UABAM_RS01525 (WP_151966225.1, 459 aa), UABAM_RS02465 (WP_151966411.1, 719 aa), UABAM_RS02865 (WP_151966491.1, 1320 aa), UABAM_RS13300 (WP_151968490.1, 1315 aa), UABAM_RS14660 (WP_151968754.1, 748 aa), UABAM_RS15825 (WP_173013348.1, 746 aa), UABAM_RS16935 (WP_151969193.1, 566 aa), UABAM_RS20595 (WP_173013456.1, 805 aa), UABAM_RS23980 (WP_151970531.1, 472 aa), UABAM_RS24160 (WP_151970564.1, 1150 aa), UABAM_RS27690 (WP_151971236.1, 1000 aa), UABAM_RS27830 (WP_173013618.1, 752 aa), UABAM_RS28885 (WP_151971464.1, 607 aa), UABAM_RS28950 (WP_151971475.1, 557 aa), UABAM_RS30175 (WP_151971705.1, 886 aa), UABAM_RS30645 (WP_151971794.1, 1393 aa)
Not found in this genome: PsaA (COG5701), PsaB (COG5702), PsaC (COG5703), PsaD (COG5704), PsaE (COG5705), PsaF (COG5706), PsaI (COG5707), PsaJ (COG5708), PsaK (COG5709), PsaL (COG5710), PsaM (COG5711), Ycf4 (COG5712), Ycf33 (COG5715), LHCA5 (COG5743), PsaX (COG5745)
